Endocytosis - Falco peregrinus (peregrine falcon)
KEGG pathway fpg04144
Organism: Falco peregrinus (peregrine falcon) (Eukaryotes > Animals > Birds > Falconiformes)
Derived from the reference map by orthology, which does not show that the pathway is active here.
Class: Cellular Processes > Transport and catabolism

Endocytosis is a mechanism for cells to remove ligands, nutrients, and plasma membrane (PM) proteins, and lipids from the cell surface, bringing them into the cell interior. Transmembrane proteins entering through clathrin-dependent endocytosis (CDE) have sequences in their cytoplasmic domains that bind to the APs (adaptor-related protein complexes) and enable their rapid removal from the PM. In addition to APs and clathrin, there are numerous accessory proteins including dynamin. Depending on the various proteins that enter the endosome membrane, these cargoes are sorted to distinct destinations. Some cargoes, such as nutrient receptors, are recycled back to the PM. Ubiquitylated membrane proteins, such as activated growth-factor receptors, are sorted into intraluminal vesicles and eventually end up in the lysosome lumen via multivesicular endosomes (MVEs). There are distinct mechanisms of clathrin-independent endocytosis (CIE) depending upon the cargo and the cell type.

## Interactions and regulation (reference wiring, genes placed by orthology)
* Key: -> activation, -| inhibition, => induced expression, =| repressed expression, --- binding, -+- dissociation, ..> indirect effect, -/- lost interaction, ... state change.
* TGFBR1/TGFBR2/101924328 [TGFBR2] phosphorylates SMAD2/SMAD3
* the complex of SH3KBP1 + SH3GL3 group (SH3GL3, SH3GL1, SH3GL2, SH3GLB1, SH3GLB2) + CBL/CBLB --- EGFR group (EGFR, PDGFRA, FGFR2, FGFR3, FGFR4, IGF1R)
* the complex of EPN3/EPN2 + EPS15/EPS15L1 --- EGFR group
* the complex of CLTA group (CLTA, CLTB, CLTCL1, CLTC) + AP2A2/AP2B1/AP2M1 --- EHD2
* CBL group (CBL, CBLB, NEDD4L, MDM2, TRAF6, RNF41, ITCH, SMURF1, SMURF2, WWP1) ubiquitinates EGFR group
* The complex of GRK7 group (GRK7, GRK2, GRK3, GRK6, GRK4, GRK5, 101919471 [GRK4_5_6]) + ARRB1 phosphorylates CCR2 group (CCR2, CXCR4, 101913802 [CCR5], 101924472 [CCR5], 101922140 [CXCR2])

## Genes
* ARF6 (101911142): ADP ribosylation factor 6 [K07941]
* PIP5K1C (101914066): phosphatidylinositol-4-phosphate 5-kinase type 1 gamma [K00889; EC 2.7.1.68]
* PIP5K1B (101914129): phosphatidylinositol-4-phosphate 5-kinase type 1 beta [K00889; EC 2.7.1.68]
* PIP5K1A (101921427): phosphatidylinositol-4-phosphate 5-kinase type 1 alpha [K00889; EC 2.7.1.68]
* PLD1 (101923489): phospholipase D1 [K01115; EC 3.1.4.4]
* DNM3 (101911473): dynamin 3 [K01528; EC 3.6.5.5]
* DNM1 (101923112): dynamin 1 [K01528; EC 3.6.5.5]
* DNM2 (101912266): dynamin 2 [K23484; EC 3.6.5.5]
* CLTA (101911146): clathrin light chain [K04644]
* CLTB (101916508): clathrin light chain [K04645]
* CLTCL1 (101913190): clathrin heavy chain like 1 [K04646]
* CLTC (101924992): clathrin heavy chain [K04646]
* AP2A2 (101922884): adaptor related protein complex 2 alpha 2 subunit [K11824]
* AP2B1 (101921864): adaptor related protein complex 2 beta 1 subunit [K11825]
* AP2M1 (101912099): adaptor related protein complex 2 mu 1 subunit [K11826]
* EHD2 (101919177): EH domain-containing protein 2 [K12469]
* TGFBR1 (101922518): transforming growth factor beta receptor 1 [K04674; EC 2.7.11.30]
* TGFBR2 (101911268): transforming growth factor beta receptor 2 [K04388; EC 2.7.11.30]
* 101924328: activin receptor type-2A-like [K04388; EC 2.7.11.30]
* ZFYVE9 (101914669): zinc finger FYVE-type containing 9 [K04679]
* ZFYVE16 (101923926): zinc finger FYVE-type containing 16 [K04679]
* PML (101910511): uncharacterized LOC101910511 [K10054; EC 2.3.2.-]
* 101910853: E3 ubiquitin-protein ligase TRIM71-like [K10054; EC 2.3.2.-]
* SMAD2 (101918546): SMAD family member 2 [K04500]
* SMAD3 (101924726): SMAD family member 3 [K23605]
* TFRC (101918864): transferrin receptor [K06503]
* EGFR (101910521): epidermal growth factor receptor [K04361; EC 2.7.10.1]
* PDGFRA (101913531): platelet derived growth factor receptor alpha [K04363; EC 2.7.10.1]
* FGFR2 (101913692): fibroblast growth factor receptor 2 [K05093; EC 2.7.10.1]
* FGFR3 (101920747): fibroblast growth factor receptor 3 [K05094; EC 2.7.10.1]
* FGFR4 (101917722): fibroblast growth factor receptor 4 [K05095; EC 2.7.10.1]
* IGF1R (101914715): insulin like growth factor 1 receptor [K05087; EC 2.7.10.1]
* CBL (101919050): Cbl proto-oncogene [K04707; EC 2.3.2.27]
* CBLB (101912806): Cbl proto-oncogene [K22517; EC 2.3.2.27]
* SH3KBP1 (101924149): SH3 domain containing kinase binding protein 1 [K12470]
* SH3GL3 (101917063): SH3 domain containing GRB2 like 3, endophilin A3 [K11247]
* SH3GL1 (101920085): SH3 domain containing GRB2 like 1, endophilin A2 [K11247]
* SH3GL2 (101923138): SH3 domain containing GRB2 like 2, endophilin A1 [K11247]
* SH3GLB1 (101920185): SH3 domain containing GRB2 like endophilin B1 [K11248]
* SH3GLB2 (101910634): SH3 domain containing GRB2 like endophilin B2 [K21269]
* AMPH (101919418): amphiphysin [K12562]
* BIN1 (101920539): bridging integrator 1 [K12562]
* EPN3 (101917702): epsin 3 [K12471]
* EPN2 (101917957): epsin 2 [K12471]
* EPS15 (101915826): epidermal growth factor receptor pathway substrate 15 [K12472]
* EPS15L1 (101922379): epidermal growth factor receptor pathway substrate 15 like 1 [K12472]
* SPART (101923656): spastic paraplegia 20 (Troyer syndrome) [K19366]
* NEDD4L (101919791): neural precursor cell expressed, developmentally down-regulated 4-like, E3 ubiquitin protein ligase [K13305; EC 2.3.2.26]
* MDM2 (101924125): MDM2 proto-oncogene [K06643; EC 2.3.2.27]
* TRAF6 (101912003): TNF receptor associated factor 6 [K03175; EC 2.3.2.27]
* RNF41 (101924943): ring finger protein 41 [K11981; EC 2.3.2.27]
* ITCH (101923443): itchy E3 ubiquitin protein ligase [K05632; EC 2.3.2.26]
* SMURF1 (101918488): SMAD specific E3 ubiquitin protein ligase 1 [K04678; EC 2.3.2.26]
* SMURF2 (101924223): SMAD specific E3 ubiquitin protein ligase 2 [K04678; EC 2.3.2.26]
* WWP1 (101914676): WW domain containing E3 ubiquitin protein ligase 1 [K05633; EC 2.3.2.26]
* 101913016: low density lipoprotein receptor adapter protein 1-like [K12474]
* LDLRAP1 (101922701): low density lipoprotein receptor adaptor protein 1 [K12474]
* DAB2 (101915523): DAB2, clathrin adaptor protein [K12475]
* 101913802: C-C chemokine receptor type 5-like [K04180]
* CCR2 (101924299): C-C chemokine receptor type 2 [K04180]
* 101924472: C-C chemokine receptor type 5-like [K04180]
* 101922140: C-X-C chemokine receptor type 2-like [K05050]
* CXCR4 (101917697): C-X-C motif chemokine receptor 4 [K04189]
* GRK7 (101912507): G protein-coupled receptor kinase 7 [K00909; EC 2.7.11.14]
* GRK2 (101911656): G protein-coupled receptor kinase 2 [K00910; EC 2.7.11.15]
* GRK3 (101916842): G protein-coupled receptor kinase 3 [K00910; EC 2.7.11.15]
* GRK6 (101911963): G protein-coupled receptor kinase 6 [K08291; EC 2.7.11.16]
* GRK4 (101912780): G protein-coupled receptor kinase 4 [K08291; EC 2.7.11.16]
* GRK5 (101916330): G protein-coupled receptor kinase 5 [K08291; EC 2.7.11.16]
* 101919471: G protein-coupled receptor kinase 5-like [K08291; EC 2.7.11.16]
* ARRB1 (101919573): arrestin beta 1 [K04439]
* WASL (101918244): Wiskott-Aldrich syndrome like [K23612]
* ACTR2 (101913819): ARP2 actin related protein 2 homolog [K17260]
* ACTR3B (101916999): ARP3 actin related protein 3 homolog [K18584]
* ACTR3 (101923086): ARP3 actin related protein 3 homolog [K18584]
* ARPC1A (101913234): actin related protein 2/3 complex subunit 1A [K05757]
* ARPC1B (101913406): actin related protein 2/3 complex subunit 1B [K05757]
* ARPC2 (101923881): actin related protein 2/3 complex subunit 2 [K05758]
* ARPC3 (101913433): actin related protein 2/3 complex subunit 3 [K05756]
* ARPC5L (101913874): actin related protein 2/3 complex subunit 5 like [K05754]
* ARPC5 (101916633): actin related protein 2/3 complex subunit 5 [K05754]
* WIPF2 (101912491): WAS/WASL interacting protein family member 2 [K19475]
* WIPF1 (101915449): WAS/WASL interacting protein family member 1 [K19475]
* HSPA8 (101911978): heat shock protein family [K03283]
* DNAJC6 (101921585): DnaJ heat shock protein family (Hsp40) member C6 [K09526]
